EMBL GEMs Coprothermobacter platensis DSM 11748: Pyruvate metabolism
Organism: Coprothermobacter platensis DSM 11748
6 reactions and 6 genes.
The model file names no subsystems; reactions are grouped by the subsystem or pathway that their identifiers have in BiGG, VMH, KEGG or MetaCyc, so a group may be only a fragment of its pathway.

1. Acetate kinase, EC 2.7.2.15
   Acetate + ATP ⇌ Acetyl phosphate + ADP  (cytosol)
   Genes: WP_018962836.1

2. Phosphotransacetylase, EC 2.3.1.8
   Acetyl-CoA + Phosphate ⇌ Acetyl phosphate + CoA  (cytosol)
   Genes: WP_018963557.1

3. Alcohol dehydrogenase (ethanol), EC 1.1.1.71
   Ethanol + NAD+ ⇌ Acetaldehyde + H+ + NADH  (cytosol)
   Genes: WP_018963326.1

4. Acetaldehyde dehydrogenase (acetylating), EC 1.2.1.10
   Acetaldehyde + CoA + NAD+ ⇌ Acetyl-CoA + H+ + NADH  (cytosol)
   Genes: WP_018962972.1 and WP_018963326.1

5. D-Lactaldehyde NAD+ oxidoreductase (glutathione-formylating)
   Reduced glutathione + D-Lactaldehyde + NAD+ ⇌ H+ + (R)-S-Lactoylglutathione + NADH  (cytosol)

6. Sodium transport out via ABC system, EC 3.6.3.15, 3.6.3.7
   ATP [cytosol] + H2O [cytosol] + Sodium [cytosol] → ADP [cytosol] + H+ [cytosol] + Phosphate [cytosol] + Sodium [extracellular space]
   Genes: WP_018962689.1 and WP_018962690.1